Hydrogen sulfide biosynthesis in Rugamonas rubra

Class: Sulfur metabolism. Proteins placed by automatic annotation (unreviewed entries).

Sub-pathway: sulfite from sulfate
Step 2 of 3: adenylyl-sulfate kinase (EC 2.7.1.25). Genes: cysC (SAMN02982985_02678, A0A1I4N0K0), cysC (SAMN02982985_03125, A0A1I4NUK9)
  adenosine 5'-phosphosulfate + ATP = 3'-phosphoadenylyl sulfate + ADP + H(+) [RHEA:24152]
